RrC20339_p1 targets
Raphanus raphanistrum, PlantRegMap

Method: promoter scan with the factor's binding motif, no further support

Genes with the motif in their promoter (629):
RrC10033_p2, RrC10043_p2, RrC1006_p4, RrC10149_p2, RrC1015_p3, RrC10235_p1, RrC10240_p2, RrC10356_p2, RrC1036_p2, RrC1037_p4, RrC10382_p2, RrC10455_p1, RrC1046_p2, RrC10501_p2, RrC10525_p1, RrC1056_p1, RrC10658_p3, RrC1067_p5, RrC10762_p1, RrC10811_p1, RrC10811_p2, RrC10827_p2, RrC1087_p3, RrC10895_p1, RrC1096_p5,
RrC10992_p2, RrC10998_p3, RrC11037_p1, RrC11203_p1, RrC1123_p3, RrC11292_p2, RrC1132_p3, RrC1132_p4, RrC1135_p2, RrC11385_p1, RrC11452_p1, RrC11472_p2, RrC11491_p1, RrC1149_p6, RrC11509_p1, RrC1150_p1, RrC1159_p2, RrC1177_p4, RrC11795_p1, RrC11872_p2, RrC11895_p1, RrC12096_p1, RrC1211_p2, RrC1216_p4, RrC1220_p2,
RrC1222_p1, RrC1222_p2, RrC12329_p1, RrC12416_p1, RrC12427_p1, RrC12576_p1, RrC12656_p1, RrC126_p2, RrC1281_p6, RrC1282_p6, RrC1282_p7, RrC12893_p2, RrC1294_p2, RrC12956_p1, RrC1298_p1, RrC129_p2, RrC1300_p1, RrC13052_p1, RrC130_p9, RrC13134_p1, RrC1318_p7, RrC131_p9, RrC1325_p6, RrC1327_p2, RrC13329_p1,
RrC1332_p4, RrC134_p9, RrC1352_p4, RrC13533_p1, RrC13544_p1, RrC1355_p1, RrC13602_p2, RrC1363_p1, RrC1366_p4, RrC1369_p2, RrC13708_p1, RrC13718_p1, RrC1379_p1, RrC13825_p1, RrC13861_p1, RrC13886_p2, RrC13913_p1, RrC139_p1, RrC1400_p1, RrC14023_p1, RrC14060_p1, RrC1407_p3, RrC14147_p1, RrC141_p6, RrC1421_p3,
RrC1424_p3, RrC143_p4, RrC143_p5, RrC1441_p5, RrC14426_p1, RrC14457_p1, RrC14464_p1, RrC14533_p1, RrC14748_p1, RrC1474_p2, RrC1479_p2, RrC147_p10, RrC1481_p3, RrC14827_p2, RrC14880_p1, RrC1488_p3, RrC1493_p2, RrC1494_p3, RrC14953_p1, RrC14982_p1, RrC14987_p2, RrC149_p1, RrC15014_p2, RrC1504_p1, RrC15157_p1,
RrC1519_p1, RrC1519_p2, RrC15230_p1, RrC1526_p3, RrC1529_p2, RrC152_p4, RrC1537_p5, RrC1538_p2, RrC153_p7, RrC1548_p3, RrC154_p8, RrC15578_p1, RrC15582_p1, RrC1569_p1, RrC1569_p2, RrC15751_p1, RrC15855_p1, RrC159_p9, RrC15_p13, RrC16214_p1, RrC16325_p1, RrC1641_p3, RrC16458_p1, RrC1676_p2, RrC16805_p1,
RrC16806_p2, RrC1688_p2, RrC16963_p2, RrC17009_p1, RrC1709_p2, RrC17114_p1, RrC1712_p2, RrC17237_p2, RrC172_p4, RrC17398_p1, RrC173_p12, RrC1750_p2, RrC1751_p4, RrC1754_p2, RrC17619_p1, RrC1771_p5, RrC17895_p1, RrC17915_p1, RrC1804_p4, RrC18071_p1, RrC18119_p1, RrC1822_p1, RrC1822_p2, RrC1822_p3, RrC18319_p1,
RrC18358_p1, RrC1852_p1, RrC1852_p2, RrC1879_p2, RrC18818_p1, RrC1883_p3, RrC18908_p1, RrC1897_p3, RrC18984_p2, RrC19054_p1, RrC1911_p3, RrC19125_p1, RrC19246_p2, RrC19290_p1, RrC1930_p5, RrC19395_p1, RrC19395_p2, RrC19599_p1, RrC1964_p2, RrC19712_p1, RrC1972_p1, RrC1980_p2, RrC1999_p3, RrC2004_p1, RrC2020_p5,
RrC20224_p1, RrC203_p1, RrC20502_p1, RrC206_p1, RrC206_p11, RrC20830_p1, RrC20941_p2, RrC20_p14, RrC20_p17, RrC21008_p1, RrC21024_p1, RrC2107_p9, RrC2108_p3, RrC210_p14, RrC2110_p3, RrC21145_p1, RrC211_p6, RrC2120_p3, RrC21279_p1, RrC2127_p2, RrC2149_p3, RrC21633_p1, RrC2168_p4, RrC21754_p1, RrC2177_p1,
RrC21796_p1, RrC21894_p1, RrC2196_p2, RrC2202_p4, RrC22123_p1, RrC221_p6, RrC2221_p1, RrC22334_p1, RrC22408_p1, RrC22442_p1, RrC2250_p1, RrC2262_p2, RrC2279_p2, RrC2279_p3, RrC22844_p1, RrC2294_p3, RrC2318_p6, RrC23446_p2, RrC23467_p1, RrC23550_p1, RrC2363_p1, RrC23758_p1, RrC237_p3, RrC237_p6, RrC2387_p2,
RrC239_p1, RrC241_p1, RrC2421_p2, RrC24333_p1, RrC24348_p1, RrC2444_p1, RrC24489_p1, RrC24757_p2, RrC2477_p4, RrC25015_p1, RrC251_p4, RrC25244_p1, RrC25447_p1, RrC2548_p2, RrC2549_p1, RrC25521_p2, RrC25544_p2, RrC25612_p1, RrC2583_p1, RrC2590_p2, RrC2598_p2, RrC2598_p3, RrC26108_p1, RrC2611_p4, RrC2611_p5,
RrC2613_p1, RrC2620_p1, RrC2624_p3, RrC2624_p4, RrC26352_p1, RrC2658_p3, RrC265_p3, RrC265_p4, RrC2686_p2, RrC26911_p1, RrC2759_p1, RrC27730_p1, RrC27744_p1, RrC27775_p1, RrC2778_p3, RrC2778_p4, RrC27_p5, RrC2804_p6, RrC2823_p1, RrC28334_p1, RrC2856_p1, RrC2856_p2, RrC2856_p3, RrC2884_p2, RrC2893_p1,
RrC2899_p4, RrC2910_p1, RrC2925_p2, RrC2935_p3, RrC2935_p4, RrC2961_p3, RrC2962_p2, RrC297_p3, RrC29857_p1, RrC299_p10, RrC30180_p1, RrC302_p10, RrC3033_p2, RrC303_p5, RrC3054_p2, RrC305_p5, RrC305_p6, RrC30782_p1, RrC309_p9, RrC3108_p3, RrC313_p6, RrC31474_p1, RrC3159_p3, RrC3172_p3, RrC31_p7,
RrC32007_p1, RrC3202_p1, RrC3211_p3, RrC3231_p1, RrC3231_p2, RrC32368_p1, RrC32557_p1, RrC3281_p3, RrC328_p1, RrC3291_p2, RrC3292_p1, RrC337_p3, RrC3389_p3, RrC3421_p2, RrC34307_p1, RrC3437_p1, RrC3437_p2, RrC3440_p3, RrC3440_p4, RrC3447_p3, RrC344_p10, RrC345_p6, RrC3479_p3, RrC3527_p1, RrC353_p10,
RrC353_p8, RrC3561_p5, RrC35676_p1, RrC35682_p1, RrC3572_p2, RrC357_p10, RrC3583_p5, RrC359_p6, RrC36061_p1, RrC3608_p4, RrC3619_p2, RrC3622_p1, RrC3638_p1, RrC3642_p1, RrC3660_p4, RrC3674_p1, RrC3674_p2, RrC3685_p1, RrC3735_p7, RrC3750_p2, RrC3762_p3, RrC3766_p2, RrC3771_p2, RrC3771_p3, RrC3773_p1,
RrC3773_p2, RrC3811_p3, RrC3818_p1, RrC3827_p2, RrC3827_p3, RrC3850_p1, RrC38669_p1, RrC3882_p3, RrC3895_p1, RrC3899_p3, RrC39070_p1, RrC3910_p1, RrC3910_p2, RrC3919_p3, RrC391_p5, RrC3923_p3, RrC3927_p2, RrC3940_p3, RrC3948_p1, RrC39503_p1, RrC3972_p1, RrC3983_p3, RrC3984_p4, RrC3991_p2, RrC40787_p1,
RrC4085_p2, RrC413_p3, RrC4147_p1, RrC414_p9, RrC4157_p3, RrC415_p5, RrC4160_p2, RrC4179_p1, RrC419_p5, RrC419_p6, RrC4256_p3, RrC4260_p1, RrC4263_p2, RrC42878_p1, RrC4288_p1, RrC42_p2, RrC4304_p3, RrC43245_p1, RrC4339_p2, RrC435_p10, RrC4372_p1, RrC4399_p1, RrC4444_p2, RrC444_p1, RrC4470_p1,
RrC4488_p1, RrC4514_p2, RrC4529_p4, RrC4529_p5, RrC454_p1, RrC454_p4, RrC4561_p2, RrC4573_p2, RrC457_p5, RrC457_p6, RrC4600_p1, RrC4600_p2, RrC4637_p1, RrC4652_p1, RrC4667_p2, RrC4729_p2, RrC4731_p1, RrC4733_p2, RrC4850_p5, RrC4871_p1, RrC4872_p1, RrC4905_p2, RrC4917_p2, RrC4924_p1, RrC4929_p1,
RrC4934_p1, RrC4945_p2, RrC4955_p1, RrC4975_p1, RrC497_p3, RrC497_p4, RrC5009_p2, RrC5022_p2, RrC5045_p3, RrC5074_p1, RrC5085_p1, RrC5114_p1, RrC512_p2, RrC5132_p3, RrC5161_p2, RrC5226_p1, RrC522_p7, RrC523_p2, RrC5240_p1, RrC5310_p4, RrC5311_p3, RrC5349_p1, RrC5357_p2, RrC5481_p2, RrC5538_p3,
RrC554_p1, RrC556_p8, RrC5570_p2, RrC5589_p1, RrC55_p5, RrC560_p2, RrC5646_p1, RrC5721_p3, RrC5753_p1, RrC576_p5, RrC580_p5, RrC580_p7, RrC5820_p3, RrC584_p10, RrC5945_p2, RrC6007_p1, RrC6028_p1, RrC606_p10, RrC613_p2, RrC6207_p1, RrC6226_p4, RrC62_p4, RrC6322_p1, RrC6322_p2, RrC632_p7,
RrC6394_p2, RrC6439_p2, RrC6439_p3, RrC644_p4, RrC6470_p2, RrC652_p3, RrC653_p3, RrC6560_p1, RrC6576_p1, RrC6576_p2, RrC6607_p1, RrC6610_p3, RrC6638_p1, RrC6694_p2, RrC669_p7, RrC6724_p1, RrC6758_p2, RrC6782_p1, RrC6785_p2, RrC6786_p2, RrC6794_p1, RrC6826_p2, RrC686_p6, RrC686_p7, RrC6911_p1,
RrC6928_p2, RrC693_p4, RrC7006_p1, RrC7014_p2, RrC7020_p1, RrC7095_p2, RrC7102_p1, RrC7139_p1, RrC7145_p1, RrC7159_p3, RrC7173_p3, RrC719_p3, RrC719_p7, RrC7204_p2, RrC7216_p1, RrC7231_p2, RrC724_p7, RrC7304_p2, RrC733_p3, RrC7358_p1, RrC7409_p2, RrC7416_p1, RrC7428_p1, RrC7460_p2, RrC7485_p1,
RrC7504_p3, RrC7529_p1, RrC7567_p2, RrC7585_p1, RrC7603_p1, RrC760_p4, RrC761_p1, RrC761_p2, RrC7659_p2, RrC767_p2, RrC7761_p1, RrC7783_p1, RrC7819_p1, RrC7849_p1, RrC784_p7, RrC7852_p1, RrC7859_p1, RrC787_p3, RrC7898_p2, RrC789_p4, RrC790_p3, RrC7_p5, RrC800_p3, RrC801_p2, RrC8082_p2,
RrC8197_p2, RrC824_p4, RrC8278_p1, RrC832_p1, RrC834_p3, RrC8417_p1, RrC845_p4, RrC849_p3, RrC8528_p2, RrC855_p2, RrC8629_p2, RrC8723_p2, RrC877_p4, RrC8889_p1, RrC8928_p3, RrC894_p4, RrC8980_p1, RrC8_p5, RrC9075_p4, RrC90_p4, RrC919_p3, RrC91_p7, RrC9238_p1, RrC9276_p1, RrC933_p7,
RrC9374_p1, RrC937_p7, RrC937_p8, RrC9402_p2, RrC9424_p2, RrC9464_p1, RrC9481_p2, RrC951_p1, RrC9558_p1, RrC9598_p1, RrC959_p7, RrC9665_p2, RrC966_p1, RrC9775_p2, RrC977_p1, RrC977_p2, RrC9781_p2, RrC9785_p1, RrC9794_p2, RrC9878_p1, RrC990_p5, RrC9914_p1, RrC993_p3, RrC9979_p1, RrC998_p5,
RrC998_p6, RrC9_p1, RrC9_p2, RrC9_p3
